A KEGG organism pathway
Organism: Aureliella helgolandensis (Prokaryotes > Bacteria > Planctomycetota > Aureliella)
The steps and any description are KEGG's general ones. This genome's genes are matched to them by orthology.

Reactions:
* Benzoyl phosphate => Benzoate. Benzoyl phosphate + H2O <=> Benzoate + Orthophosphate (R01421, EC 3.6.1.7). Catalysed by acylphosphatase: yccX (Q31a_52720).
* Hydroxylaminobenzene => 2-Aminophenol. 2-Aminophenol <=> Hydroxylaminobenzene (R05383, EC 5.4.4.1). Catalysed by (hydroxyamino)benzene mutase: Q31a_41900.
* Phenol => 4-Hydroxybenzoate. 4-Hydroxybenzoate <=> Phenol + CO2 (R01238, EC 4.1.1.61). Catalysed by flavin prenyltransferase: Q31a_08850.

The pathway described above: Aminobenzoate degradation - Aureliella helgolandensis
KEGG pathway ahel00627
Class: Metabolism > Xenobiotics biodegradation and metabolism
